1,6-anhydro-N-acetylmuramate degradation in Duganella alba

Class: Amino-sugar metabolism. Proteins placed by automatic annotation (unreviewed entries).

Member: anhydro-N-acetylmuramic acid kinase (EC 2.7.1.170). Genes: anmK (GJ697_17970, A0A6L5QJ82)
  1,6-anhydro-N-acetyl-beta-muramate + ATP + H2O = N-acetyl-D-muramate 6-phosphate + ADP + H(+) [RHEA:24952]
Member: N-acetylmuramic acid 6-phosphate etherase (EC 4.2.1.126). Genes: murQ (GJ697_15325, A0A6L5QIW2)
  N-acetyl-D-muramate 6-phosphate + H2O = N-acetyl-D-glucosamine 6-phosphate + (R)-lactate [RHEA:26410]
